L-lysine degradation via saccharopine pathway in Aquimarina aggregata

Class: Amino-acid degradation. Proteins placed by automatic annotation (unreviewed entries).

Sub-pathway: glutaryl-CoA from L-lysine
Step 6 of 6: dihydrolipoyllysine-residue succinyltransferase (EC 2.3.1.61). Genes: AWE51_12835 (A0A162YX76)
  N(6)-[(R)-dihydrolipoyl]-L-lysyl-[protein] + succinyl-CoA = N(6)-[(R)-S(8)-succinyldihydrolipoyl]-L-lysyl-[protein] + CoA [RHEA:15213]
